CDP-diacylglycerol biosynthesis in Octadecabacter ascidiaceicola

Class: Phospholipid metabolism. Proteins placed by automatic annotation (unreviewed entries).

Sub-pathway: CDP-diacylglycerol from sn-glycerol 3-phosphate
Step 1 of 3: glycerol-3-phosphate 1-O-acyltransferase (EC 2.3.1.15). Genes: plsB (OCA8868_01853, A0A238K8G3)
  sn-glycerol 3-phosphate + an acyl-CoA = a 1-acyl-sn-glycero-3-phosphate + CoA [RHEA:15325]
Step 3 of 3: phosphatidate cytidylyltransferase (EC 2.7.7.41). Genes: cdsA_1 (OCA8868_00169, A0A238JK70)
  a 1,2-diacyl-sn-glycero-3-phosphate + CTP + H(+) = a CDP-1,2-diacyl-sn-glycerol + diphosphate [RHEA:16229]
